Pentose and glucuronate interconversions in Lentilactobacillus sunkii
Subsystem of Lactobacillus sunkii strain CG_D (Tjmoutinho/Lactobacillus), a genome-scale metabolic model of Lentilactobacillus sunkii. It holds 14 reactions and 26 genes.
The model file names no subsystems; reactions are grouped by the subsystem or pathway that their identifiers have in BiGG, VMH, KEGG or MetaCyc, so a group may be only a fragment of its pathway.

1. ATP:D-ribulose 5-phosphotransferase (rxn01114_c), EC 2.7.1.16, 2.7.1.47
   ATP + D-Ribulose <-> ADP + H+ + D-Ribulose5-phosphate  (cytosol)
   Genes: 481719_._3_._peg_._502 or 481719_._3_._peg_._271

2. D-xylose aldose-ketose-isomerase (rxn01044_c), EC 5.3.1.5
   Xylose <-> D-Lyxulose  (cytosol)
   Genes: (481719_._3_._peg_._555 or 481719_._3_._peg_._562) or 481719_._3_._peg_._777

3. ATP:D-xylulose 5-phosphotransferase (rxn01199_c), EC 2.7.1.17
   ATP + D-Lyxulose <-> ADP + H+ + D-Xylulose5-phosphate  (cytosol)
   Genes: 481719_._3_._peg_._554

4. L-ribulose-5-phosphate 4-epimerase (rxn04082_c), EC 5.1.3.4
   L-ribulose-5-phosphate <-> D-Xylulose5-phosphate  (cytosol)
   Genes: 481719_._3_._peg_._501

5. UTP:alpha-D-glucose-1-phosphate uridylyltransferase (rxn00213_c), EC 2.7.7.9
   UTP + Glucose-1-phosphate <-> PPi + UDP-glucose  (cytosol)
   Genes: 481719_._3_._peg_._1465

6. D-Galacturonate aldose-ketose-isomerase (rxn01457_c), EC 5.3.1.12
   D-Galacturonate <-> D-Tagaturonate  (cytosol)
   Genes: 481719_._3_._peg_._2386 or 481719_._3_._peg_._2673 or 481719_._3_._peg_._87

7. D-Mannonate:NAD+ 5-oxidoreductase (rxn01775_c), EC 1.1.1.57
   NAD + D-Mannonate <-> NADH + H+ + D-Fructuronate  (cytosol)
   Genes: 481719_._3_._peg_._2385 or 481719_._3_._peg_._2674

8. D-glucuronate aldose-ketose-isomerase (rxn01080_c), EC 5.3.1.12
   Glucuronate <-> D-Fructuronate  (cytosol)
   Genes: 481719_._3_._peg_._2386 or 481719_._3_._peg_._2673 or 481719_._3_._peg_._87

9. L-Arabitol:NADP+ 1-oxidoreductase (rxn01291_c), EC 1.1.1.21
   NADP + L-Lyxitol <-> NADPH + H+ + L-Arabinose  (cytosol)
   Genes: 481719_._3_._peg_._2655 or 481719_._3_._peg_._274 or 481719_._3_._peg_._513 or 481719_._3_._peg_._547 or 481719_._3_._peg_._585

10. L-Arabinose aldose-ketose-isomerase (rxn01292_c), EC 5.3.1.4
   L-Arabinose <-> L-Ribulose  (cytosol)
   Genes: 481719_._3_._peg_._2657

11. ATP:L-ribulose 5-phosphotransferase (rxn01763_c), EC 2.7.1.16
   ATP + L-Ribulose <-> ADP + H+ + L-ribulose-5-phosphate  (cytosol)
   Genes: 481719_._3_._peg_._502

12. D-mannonate hydro-lyase (rxn03885_c), EC 4.2.1.8
   D-Mannonate -> H2O + 2-keto-3-deoxygluconate  (cytosol)
   Genes: 481719_._3_._peg_._2376 or 481719_._3_._peg_._2407

13. 2-Dehydro-3-deoxy-D-gluconate:NAD+ 5-oxidoreductase (rxn01124_c), EC 1.1.1.125, 1.1.1.127
   NAD + 2-keto-3-deoxygluconate <-> NADH + H+ + 2,5-Diketo-3-deoxy-D-gluconate  (cytosol)
   Genes: (481719_._3_._peg_._2629 or 481719_._3_._peg_._67 or 481719_._3_._peg_._72) or (481719_._3_._peg_._2629 or 481719_._3_._peg_._67 or 481719_._3_._peg_._72)

14. L-xylulose 1-phosphate glycolaldehyde-lyase (glycerone-phosphate-forming) (rxn01308_c), EC 4.1.2.19
   L-Xylulose 1-phosphate <-> Glycerone-phosphate + Glycolaldehyde  (cytosol)
   Genes: 481719_._3_._peg_._1785 or 481719_._3_._peg_._2707

Genes: 481719_._3_._peg_._554, 481719_._3_._peg_._501, 481719_._3_._peg_._502, 481719_._3_._peg_._271, 481719_._3_._peg_._2657, 481719_._3_._peg_._555, 481719_._3_._peg_._562, 481719_._3_._peg_._777, 481719_._3_._peg_._1465, 481719_._3_._peg_._2629, 481719_._3_._peg_._67, 481719_._3_._peg_._72, 481719_._3_._peg_._2386, 481719_._3_._peg_._2673, 481719_._3_._peg_._87, 481719_._3_._peg_._2385, 481719_._3_._peg_._2674, 481719_._3_._peg_._2655, 481719_._3_._peg_._274, 481719_._3_._peg_._513, 481719_._3_._peg_._547, 481719_._3_._peg_._585, 481719_._3_._peg_._2376, 481719_._3_._peg_._2407, 481719_._3_._peg_._1785, 481719_._3_._peg_._2707